Organism: Soehngenia longivitae. Proteins placed by automatic annotation (unreviewed entries).

Sub-pathway: D-glyceraldehyde 3-phosphate and glycerone phosphate from D-glucose
Step 2 of 4: glucose-6-phosphate isomerase (EC 5.3.1.9). Genes: pgi (E4100_07510, A0A4Z0D2V5)
  alpha-D-glucose 6-phosphate = beta-D-fructose 6-phosphate [RHEA:11816]
Step 3 of 4: diphosphate--fructose-6-phosphate 1-phosphotransferase (EC 2.7.1.90). Genes: pfp (E4100_02165, A0A4Z0D988)
  beta-D-fructose 6-phosphate + diphosphate = beta-D-fructose 1,6-bisphosphate + phosphate + H(+) [RHEA:13613]
Step 3 of 4: 6-phosphofructokinase (EC 2.7.1.11). Genes: pfkA (E4100_04880, A0A4Z0D695)
  beta-D-fructose 6-phosphate + ATP = beta-D-fructose 1,6-bisphosphate + ADP + H(+) [RHEA:16109]

Sub-pathway: D-glyceraldehyde 3-phosphate from glycerone phosphate
Step 1 of 1: triose-phosphate isomerase (EC 5.3.1.1). Genes: tpiA (E4100_03585, A0A4Z0D8K8)
  D-glyceraldehyde 3-phosphate = dihydroxyacetone phosphate [RHEA:18585]

Sub-pathway: pyruvate from D-glyceraldehyde 3-phosphate
Step 2 of 5: phosphoglycerate kinase (EC 2.7.2.3). Genes: pgk (E4100_03580, A0A4Z0D8J6)
  (2R)-3-phosphoglycerate + ATP = (2R)-3-phospho-glyceroyl phosphate + ADP [RHEA:14801]
Step 3 of 5: phosphoglycerate mutase (2,3-diphosphoglycerate-dependent) (EC 5.4.2.11); phosphoglycerate mutase (2,3-diphosphoglycerate-independent) (EC 5.4.2.12). Genes: gpmI (E4100_03590, A0A4Z0D8F4)
  (2R)-2-phosphoglycerate = (2R)-3-phosphoglycerate [RHEA:15901]
Step 4 of 5: phosphopyruvate hydratase (EC 4.2.1.11). Genes: eno (E4100_03595, A0A4Z0D8H9)
  (2R)-2-phosphoglycerate = phosphoenolpyruvate + H2O [RHEA:10164]
Step 5 of 5: pyruvate kinase (EC 2.7.1.40). Genes: pyk (E4100_04885, A0A4Z0D6C4)
  pyruvate + ATP = phosphoenolpyruvate + ADP + H(+) [RHEA:18157]

Pathway: glycolysis (carbohydrate degradation) in Soehngenia longivitae.
